Organism: Marilutibacter maris. Proteins placed by automatic annotation (unreviewed entries).

Member: phosphoenolpyruvate carboxykinase (GTP) (EC 4.1.1.32). Genes: pckG (C9I47_2583, A0A2U9TJT7)
  oxaloacetate + GTP = phosphoenolpyruvate + GDP + CO2 [RHEA:10388]
Member: pyruvate, water dikinase (EC 2.7.9.2). Genes: C9I47_1601 (A0A2U9T7U1)
  pyruvate + ATP + H2O = phosphoenolpyruvate + AMP + phosphate + 2 H(+) [RHEA:11364]
Member: glucose-6-phosphate isomerase (EC 5.3.1.9). Genes: pgi (C9I47_2006, A0A2U9T7Z2)
  alpha-D-glucose 6-phosphate = beta-D-fructose 6-phosphate [RHEA:11816]
Member: triose-phosphate isomerase (EC 5.3.1.1). Genes: tpiA (C9I47_1345, A0A2U9TBX3)
  D-glyceraldehyde 3-phosphate = dihydroxyacetone phosphate [RHEA:18585]

Pathway: gluconeogenesis (carbohydrate biosynthesis) in Marilutibacter maris.
